Pyrimidine biosynthesis in Salinirubellus salinus ZS-35-S2

Genome GCF_025231485.1 (Euryarchaeota); 9 of 10 orthologous groups present.

- PyrB, Asparta (COG0540; Hte carbamoyltransferase, catalytic subunit): N0B31_RS06975 (WP_260595146.1, 302 aa)
- AllB, Dihydroorotase (COG0044; EC 3.5.2.3): N0B31_RS13710 (WP_260592189.1, 425 aa), N0B31_RS20370 (WP_260593482.1, 449 aa), N0B31_RS20455 (WP_260593499.1, 466 aa), N0B31_RS20470 (WP_260593502.1, 454 aa), N0B31_RS20510 (WP_260593510.1, 464 aa)
- PyrD, Dihydroorotate dehydrogenase (COG0167; EC 1.3.5.2): N0B31_RS16070 (WP_260592640.1, 350 aa)
- PyrE, Orotate phosphoribosyltransferase (COG0461; EC 2.4.2.10): N0B31_RS13145 (WP_260592084.1, 184 aa)
- PyrF, Orotidine-5'-phosphate decarboxylase (COG0284; EC 4.1.1.23): N0B31_RS04885 (WP_260594720.1, 265 aa)
- Adk, Adenylate kinase (COG0563; EC 2.7.4.3): N0B31_RS09150 (WP_260643558.1, 215 aa)
- PyrH, Uridylate kinase (COG0528; EC 2.7.4.22): N0B31_RS10875 (WP_260643891.1, 239 aa)
- Ndk, Nucleoside diphosphate kinase (COG0105; EC 2.7.4.6): N0B31_RS05780 (WP_260594905.1, 159 aa)
- PyrG, CTP synthase (UTP-ammonia lyase) (COG0504; EC 6.3.4.2): N0B31_RS04090 (WP_260594569.1, 553 aa)
Not found in this genome: PyrC (COG0418)
